Urea cycle in Eubucco bourcierii

Class: Nitrogen metabolism. Proteins placed by automatic annotation (unreviewed entries).

Sub-pathway: (N(omega)-L-arginino)succinate from L-aspartate and L-citrulline
Step 1 of 1: argininosuccinate synthase (EC 6.3.4.5). Genes: Ass1 (EUBBOU_R07534, A0A7K8XAH4)
  L-citrulline + L-aspartate + ATP = 2-(N(omega)-L-arginino)succinate + AMP + diphosphate + H(+) [RHEA:10932]

Not placed at a step:
Other members. Genes: Otc (EUBBOU_R04122, A0A7K8Y1A5)
